A KEGG organism pathway
Organism: Coprobacter secundus subsp. similis (Prokaryotes > Bacteria > Bacteroidota > Coprobacter)
Derived from the reference map by orthology, which does not show that the pathway is active here.

## Reactions
* UDP-glucose => UDP-glucuronate. UDP-glucose + H2O + 2 NAD+ <=> UDP-glucuronate + 2 NADH + 2 H+ (R00286, EC 1.1.1.22). Catalysed by UDPglucose 6-dehydrogenase: ugd (Cop2CBH44_29540), Cop2CBH44_31380.
* beta-D-Glucuronoside => D-Glucuronate. H2O + beta-D-Glucuronoside <=> D-Glucuronate + Alcohol (R01478, EC 3.2.1.31). Catalysed by beta-glucuronidase: Cop2CBH44_09190.
* D-Glucuronolactone <=> D-Glucarate. D-Glucuronolactone + NAD+ + 2 H2O <=> D-Glucarate + NADH + H+ (R02957, EC 1.2.1.3). Catalysed by aldehyde dehydrogenase (NAD+): aldH (Cop2CBH44_00670).
* 2,5-Dioxopentanoate <=> 2-Oxoglutarate. 2,5-Dioxopentanoate + NADP+ + H2O <=> 2-Oxoglutarate + NADPH + H+ (R00264, EC 1.2.1.3). Catalysed by aldehyde dehydrogenase (NAD+): aldH.

This pathway is Ascorbate and aldarate metabolism - Coprobacter secundus subsp. similis.
KEGG pathway copr00053
Class: Metabolism > Carbohydrate metabolism
